MapMan bin: Cell wall organisation > lignin > monolignol conjugation and polymerization > p-coumaroyl-CoA:monolignol transferase (PMT)
Species: Saccharum spontaneum
Database: MapMan bin assignment (PLAZA 5.0)
Identifier: 21.6.2.1
Parent bin: Cell wall organisation > lignin > monolignol conjugation and polymerization

Genes assigned to this bin (5):
- Sspon.07G0013840-1A
- Sspon.07G0013840-2B
- Sspon.07G0013840-3C
- Sspon.07G0020280-1A
- Sspon.07G0020280-2B
